EMBL GEMs Lachnoclostridium phytofermentans ISDg: Transport, extracellular
Organism: Lachnoclostridium phytofermentans ISDg
29 reactions and 16 genes.
The model file names no subsystems; reactions are grouped by the subsystem or pathway that their identifiers have in BiGG, VMH, KEGG or MetaCyc, so a group may be only a fragment of its pathway.

1. Acetaldehyde reversible transport (ACALDt)
   Acetaldehyde [extracellular space] <=> Acetaldehyde [cytosol]
   Genes: none (spontaneous)

2. Alanine-Sodium symporter (ALAt4)
   L-Alanine [extracellular space] + Sodium [extracellular space] => L-Alanine [cytosol] + Sodium [cytosol]
   Genes: WP_012198403.1

3. D arabinose reversible transport (ARAB_Dt)
   D Arabinose [extracellular space] <=> D Arabinose [cytosol]

4. Benzoate transport (diffusion) (BZt)
   Benzoate [extracellular space] <=> Benzoate [cytosol]
   Genes: none (spontaneous)

5. Lysine/Cadaverine antiporter (CADVt)
   1,5-Diaminopentane [cytosol] + H+ [extracellular space] + L-Lysine [extracellular space] => H+ [cytosol] + L-Lysine [cytosol] + 1,5-Diaminopentane [extracellular space]

6. CO2 transporter via diffusion (CO2t)
   CO2 [extracellular space] <=> CO2 [cytosol]
   Genes: none (spontaneous)

7. Deoxyribose transport via ABC system (DRIBabc)
   ATP [cytosol] + H2O [cytosol] + Deoxyribose [extracellular space] => ADP [cytosol] + H+ [cytosol] + Phosphate [cytosol] + Deoxyribose [cytosol]
   Genes: WP_012199157.1 and WP_012199158.1 and WP_012201159.1 and WP_085953443.1

8. L-fucose transport via proton symport (FUCt)
   L-Fucose [extracellular space] + H+ [extracellular space] <=> L-Fucose [cytosol] + H+ [cytosol]

9. Fumarate transport via proton symport (3 H) (FUMt2_3)
   Fumarate [extracellular space] + 3 H+ [extracellular space] => Fumarate [cytosol] + 3 H+ [cytosol]
   Genes: WP_012199839.1

10. Guanine reversible transport via proton symport (GUAt2r)
   Guanine [extracellular space] + H+ [extracellular space] => Guanine [cytosol] + H+ [cytosol]
   Genes: WP_012201348.1

11. H2O transport via diffusion (H2Ot)
   H2O [extracellular space] <=> H2O [cytosol]
   Genes: none (spontaneous)

12. H2St
   Hydrogen sulfide [extracellular space] <=> Hydrogen sulfide [cytosol]
   Genes: none (spontaneous)

13. Hypoxanthine reversible transport via proton symport (HXANt2r)
   H+ [extracellular space] + Hypoxanthine [extracellular space] => H+ [cytosol] + Hypoxanthine [cytosol]
   Genes: WP_012201348.1

14. Potassium reversible transport  via proton symport (Kt2r)
   H+ [extracellular space] + Potassium [extracellular space] => H+ [cytosol] + Potassium [cytosol]
   Genes: WP_012198446.1 or (WP_012198446.1 and WP_012199949.1)

15. Melibiose transport in via symport (MELIBt2)
   H+ [extracellular space] + Melibiose [extracellular space] => H+ [cytosol] + Melibiose [cytosol]
   Genes: WP_012199957.1

16. Nicotinic acid transport (NACt)
   Nicotinate [extracellular space] => Nicotinate [cytosol]

17. Sodium proton antiporter  HNA is 11 (NAt3_1)
   Sodium [cytosol] + H+ [extracellular space] => H+ [cytosol] + Sodium [extracellular space]
   Genes: WP_012199048.1 or WP_012201118.1

18. Ammonia reversible transport (NH4t)
   Ammonium [extracellular space] <=> Ammonium [cytosol]
   Genes: none (spontaneous)

19. NMN transport via NMN glycohydrolase (NMNt7), EC 3.2.2.14
   H2O [cytosol] + NMN [extracellular space] => H+ [cytosol] + Nicotinamide [cytosol] + Alpha-D-Ribose 5-phosphate [cytosol]

20. NO transport (diffusion) (NOt)
   Nitric oxide [extracellular space] <=> Nitric oxide [cytosol]

21. O2 transport  diffusion (O2t)
   O2 [extracellular space] <=> O2 [cytosol]
   Genes: none (spontaneous)

22. L proline reversible transport via proton symport (PROt2r)
   H+ [extracellular space] + L-Proline [extracellular space] <=> H+ [cytosol] + L-Proline [cytosol]
   Genes: WP_012201097.1

23. Na+/Proline-L symporter (PROt4)
   Sodium [extracellular space] + L-Proline [extracellular space] => Sodium [cytosol] + L-Proline [cytosol]
   Genes: WP_012201097.1

24. Putrescine/ornithine antiporter (PTRCORNt7)
   Ornithine [cytosol] + Putrescine [extracellular space] <=> Putrescine [cytosol] + Ornithine [extracellular space]
   Genes: WP_012198160.1

25. Pyridoxine transport via diffusion (PYDXNtr)
   Pyridoxine [extracellular space] <=> Pyridoxine [cytosol]

26. Spermidine transport out via proton antiport (SPMDt3)
   Spermidine [cytosol] + H+ [extracellular space] => H+ [cytosol] + Spermidine [extracellular space]

27. Thymidine transport in via sodium symport (THMDt4)
   Sodium [extracellular space] + Thymidine [extracellular space] => Sodium [cytosol] + Thymidine [cytosol]

28. Uracil transport via facilated diffusion (URAt)
   Uracil [extracellular space] <=> Uracil [cytosol]
   Genes: WP_012198460.1

29. Urea transport via facilitate diffusion (UREAt)
   Urea [extracellular space] <=> Urea [cytosol]
   Genes: WP_012198712.1